L-leucine biosynthesis in Gillisia mitskevichiae

Class: Amino-acid biosynthesis. Proteins placed by automatic annotation (unreviewed entries).

Sub-pathway: L-leucine from 3-methyl-2-oxobutanoate
Step 2 of 4: 3-isopropylmalate dehydratase (EC 4.2.1.33). Genes: leuD (BC962_2446, A0A495PJ62), leuC (BC962_2445, A0A495PMK8)
  (2R,3S)-3-isopropylmalate = (2S)-2-isopropylmalate [RHEA:32287]
Step 3 of 4: 3-isopropylmalate dehydrogenase (EC 1.1.1.85). Genes: leuB (BC962_2447, A0A495PIW6)
  (2R,3S)-3-isopropylmalate + NAD(+) = 4-methyl-2-oxopentanoate + CO2 + NADH [RHEA:32271]
Step 4 of 4: branched-chain-amino-acid transaminase (EC 2.6.1.42). Genes: BC962_2754 (A0A495P8I9)
  L-leucine + 2-oxoglutarate = 4-methyl-2-oxopentanoate + L-glutamate [RHEA:18321]
  L-valine + 2-oxoglutarate = 3-methyl-2-oxobutanoate + L-glutamate [RHEA:24813]
  L-isoleucine + 2-oxoglutarate = (S)-3-methyl-2-oxopentanoate + L-glutamate [RHEA:24801]
